Organism: Dioscorea dumetorum
Source: MapMan bin assignment (PLAZA 5.0)

Genes assigned to this bin (3):
- DDU801G0142
- DDU273G0015
- DDU394G0047

MapMan bin: Protein modification > glycosylation > N-linked glycosylation > dolichol-phosphate biosynthesis > cis-prenyltransferase (LEW1)
Identifier: 18.1.1.1.3
Parent bin: Protein modification > glycosylation > N-linked glycosylation > dolichol-phosphate biosynthesis
